One subsystem of AGORA2 Anaerosporobacter mobilis DSM 15930, a genome-scale metabolic model of Anaerosporobacter mobilis DSM 15930, version 2.01: 3 reactions and 7 genes.

- AMP + Flavin adenine dinucleotide oxidized + 2 proton + Sulfite <-> 5-adenylyl sulfate(2-) + Flavin adenine dinucleotide reduced in the cytosol. AMP,sulfite:(FAD) oxidoreductase (EC 1.8.99.2), encoded by BUB90_RS04170 and BUB90_RS04175.
- ATP + GTP + Water + sulfate -> 5-adenylyl sulfate(2-) + GDP + hydrogenphosphate + Diphosphate in the cytosol. Sulfate adenyltransferase (EC 2.7.7.4), encoded by (BUB90_RS04160 or BUB90_RS08490) and (BUB90_RS08485 or BUB90_RS04165).
- proton + Nicotinamide adenine dinucleotide phosphate - reduced + Oxidized thioredoxin <-> Nicotinamide adenine dinucleotide phosphate + Reduced thioredoxin in the cytosol. Thioredoxin reductase (EC 1.8.1.9), encoded by BUB90_RS10660.

Genes: BUB90_RS04170, BUB90_RS04175, BUB90_RS04160, BUB90_RS08490, BUB90_RS08485, BUB90_RS04165, BUB90_RS10660

Subsystem: Sulfur metabolism